EMBL GEMs Syntrophomonas wolfei subsp wolfei str Goettingen G311: Lysine biosynthesis
Organism: Syntrophomonas wolfei subsp wolfei str Goettingen G311
3 reactions and 2 genes.
The model file names no subsystems; reactions are grouped by the subsystem or pathway that their identifiers have in BiGG, VMH, KEGG or MetaCyc, so a group may be only a fragment of its pathway.

reaction | equation | compartment | EC | gene rule | PMID
L-2,3,4,5-tetrahydrodipicolinate N2-acetyltransferase | Acetyl-CoA + H2O + 2,3,4,5-Tetrahydrodipicolinate -> CoA + N-Acetyl-L-2-amino-6-oxopimelate | cytosol | 2.3.1.89 | WP_011640133.1 | -
E N-acetyl-L,L-diaminopimelate aminotransferase | L-Glutamate + N-Acetyl-L-2-amino-6-oxopimelate <-> 2-Oxoglutarate + N6-Acetyl-LL-2,6-diaminoheptanedioate | cytosol | 2.6.1.- | WP_011641663.1 | -
N-acetyl-L,L-diaminopimelate deacetylase | H2O + N6-Acetyl-LL-2,6-diaminoheptanedioate <-> LL-2,6-Diaminoheptanedioate + Acetate | cytosol | 3.5.1.47 | - | -